Adenosylcobalamin biosynthesis in Leptospira fletcheri

Class: Cofactor biosynthesis. Proteins placed by automatic annotation (unreviewed entries).

Sub-pathway: cob(II)yrinate a,c-diamide from sirohydrochlorin (anaerobic route)
Step 6 of 10: cobalt-precorrin-5B (C(1))-methyltransferase (EC 2.1.1.195). Genes: cbiD (EHO60_06940, A0A4R9GIU6)
  Co-precorrin-5B + S-adenosyl-L-methionine = Co-precorrin-6A + S-adenosyl-L-homocysteine [RHEA:26285]
Step 10 of 10: cobyrinate a,c-diamide synthase (glutamine-hydrolyzing) (EC 6.3.5.11). Genes: cbiA (EHO60_06900, A0A4R9GIM5)
  cob(II)yrinate + 2 L-glutamine + 2 ATP + 2 H2O = cob(II)yrinate a,c diamide + 2 L-glutamate + 2 ADP + 2 phosphate + 2 H(+) [RHEA:26289]

Sub-pathway: adenosylcobalamin from cob(II)yrinate a,c-diamide
Step 2 of 7: corrinoid adenosyltransferase (EC 2.5.1.17). Genes: EHO60_14160 (A0A4R9GAH2)
  2 cob(II)yrinate a,c diamide + reduced [electron-transfer flavoprotein] + 2 ATP = 2 adenosylcob(III)yrinate a,c-diamide + 2 triphosphate + oxidized [electron-transfer flavoprotein] + 3 H(+) [RHEA:11528]
  2 cob(II)alamin + reduced [electron-transfer flavoprotein] + 2 ATP = 2 adenosylcob(III)alamin + 2 triphosphate + oxidized [electron-transfer flavoprotein] + 3 H(+) [RHEA:28671]
Step 5 of 7: adenosylcobinamide-phosphate guanylyltransferase (EC 2.7.7.62); adenosylcobinamide kinase (EC 2.7.1.156). Genes: EHO60_06885 (A0A4R9GGY8)
  adenosylcob(III)inamide phosphate + GTP + H(+) = adenosylcob(III)inamide-GDP + diphosphate [RHEA:22712]
  adenosylcob(III)inamide + GTP = adenosylcob(III)inamide phosphate + GDP + H(+) [RHEA:15765]
  adenosylcob(III)inamide + ATP = adenosylcob(III)inamide phosphate + ADP + H(+) [RHEA:15769]
Step 7 of 7: adenosylcobinamide-GDP ribazoletransferase (EC 2.7.8.26). Genes: cobS (EHO60_05985, A0A4R9GGN8)
  alpha-ribazole 5'-phosphate + adenosylcob(III)inamide-GDP = adenosylcob(III)alamin 5'-phosphate + GMP + H(+) [RHEA:23560]
  alpha-ribazole + adenosylcob(III)inamide-GDP = adenosylcob(III)alamin + GMP + H(+) [RHEA:16049]

Not placed at a step:
Other members. Genes: cobD (EHO60_06875, A0A4R9GGY5), cbiE (EHO60_06930, A0A4R9GGZ4), cobM (EHO60_06910, A0A4R9GH26), cobJ (EHO60_06915, A0A4R9GHE1), cobI (EHO60_06925, A0A4R9GHZ4), EHO60_06935 (A0A4R9GIP9), cobQ (EHO60_06880, A0A4R9GIT7)
